AGORA2 Flavonifractor plautii ERR1022446: Fatty acid synthesis
Organism: Flavonifractor plautii ERR1022446
106 reactions and 19 genes.

1. 3-hydroxyacyl-CoA dehydratase (3-hydroxyisobutyryl-CoA), EC 4.2.1.17
   2-Methylprop-2-enoyl-CoA + H2O => (S)-3-Hydroxyisobutyryl-CoA  (cytosol)
   Genes: ERR1022446.contigs.RAST.CDS.907 or ERR1022446.contigs.RAST.CDS.433 or ERR1022446.contigs.RAST.CDS.1499
   MetaNetX MNXR32870

2. 3-hydroxyacyl-CoA ((R)-3-hydroxybutanoyl-CoA), EC 4.2.1.55
   (R)-3-hydroxybutanoyl-CoA(4-) <=> crotonoyl-CoA(4-) + H2O  (cytosol)
   Genes: ERR1022446.contigs.RAST.CDS.2890 or ERR1022446.contigs.RAST.CDS.387 or ERR1022446.contigs.RAST.CDS.899
   MetaNetX MNXR154

3. 3-hydroxyacyl-CoA dehydratase (3-hydroxybutanoyl-CoA), EC 4.2.1.17
   (S)-3-hydroxybutanoyl-CoA(4-) <=> crotonoyl-CoA(4-) + H2O  (cytosol)
   Genes: ERR1022446.contigs.RAST.CDS.907 or ERR1022446.contigs.RAST.CDS.433 or ERR1022446.contigs.RAST.CDS.1499
   MetaNetX MNXR1863

4. 2-Methylprop-2-enoyl-CoA (2-Methylbut-2-enoyl-CoA), EC 4.2.1.17
   2-methylcrotonoyl-CoA(4-) + H2O <=> (2S,3S)-3-hydroxy-2-methylbutanoyl-CoA(4-)  (cytosol)
   Genes: ERR1022446.contigs.RAST.CDS.433 or ERR1022446.contigs.RAST.CDS.1499 or ERR1022446.contigs.RAST.CDS.907
   MetaNetX MNXR1873

5. 3-hydroxyacyl-CoA dehydrogenase (2-Methylacetoacetyl-CoA), EC 1.1.1.35
   (2S,3S)-3-hydroxy-2-methylbutanoyl-CoA(4-) + NAD+ <=> 2-methylacetoacetyl-CoA(4-) + H+ + NADH  (cytosol)
   Genes: unknown gene and (ERR1022446.contigs.RAST.CDS.913 or ERR1022446.contigs.RAST.CDS.34 or ERR1022446.contigs.RAST.CDS.386)
   MetaNetX MNXR2909

6. Fatty-Acid- Coenzyme A Ligase (Tetradecanoate), EC 6.2.1.3
   ATP + CoA + tetradecanoate (n-C14:0) => AMP + Diphosphate + Tetradecanoyl-CoA (n-C14:0CoA)  (cytosol)
   Genes: ERR1022446.contigs.RAST.CDS.2424

7. C160 Fatty Acid Activation, EC 6.2.1.3
   ATP + CoA + Hexadecanoate (n-C16:0) => AMP + Palmitoyl-CoA (n-C16:0CoA) + Diphosphate  (cytosol)
   Genes: ERR1022446.contigs.RAST.CDS.2424

8. Fatty-Acid- Coenzyme A Ligase (Hexadecenoate)
   ATP + CoA + Hexadecenoate (n-C16:1) <=> AMP + Hexadecenoyl-CoA (n-C16:1CoA) + Diphosphate  (cytosol)
   Genes: ERR1022446.contigs.RAST.CDS.2424
   MetaNetX MNXR99156

9. C180 Fatty Acid Activation, EC 6.2.1.3
   ATP + CoA + octadecanoate (n-C18:0) => AMP + Diphosphate + Stearoyl-CoA (n-C18:0CoA)  (cytosol)
   Genes: ERR1022446.contigs.RAST.CDS.2424

10. C181 Fatty Acid Activation, EC 6.2.1.3
   ATP + CoA + octadecenoate (n-C18:1) => AMP + Octadecenoyl-CoA (n-C18:1CoA) + Diphosphate  (cytosol)
   Genes: ERR1022446.contigs.RAST.CDS.2424

11. fatty-acid--CoA ligase (ANTEISO15), EC 6.2.1.3
   ATP + CoA + Fatty acid (Anteiso-C15:0) <=> fa4coa,Anteiso-C15:0 CoA Anteisopentadecanoyl-CoA + AMP + Diphosphate  (cytosol)
   Genes: ERR1022446.contigs.RAST.CDS.2424
   MetaNetX MNXR27602

12. fatty-acid--CoA ligase (ANTEISO17), EC 6.2.1.3
   ATP + CoA + Fatty acid (Anteiso-C17:0) <=> fa12coa,Anteiso-C17:0 CoA Anteisoheptadecanoyl-CoA + AMP + Diphosphate  (cytosol)
   Genes: ERR1022446.contigs.RAST.CDS.2424
   MetaNetX MNXR27605

13. fatty-acid--CoA ligase (ISO14), EC 6.2.1.3
   ATP + CoA + Fatty acid (Iso-C14:0) <=> AMP + fa1coa,Iso-C14:0 CoA Isotetradecanoyl-CoA + Diphosphate  (cytosol)
   Genes: ERR1022446.contigs.RAST.CDS.2424
   MetaNetX MNXR27601

14. fatty-acid--CoA ligase (ISO15), EC 6.2.1.3
   ATP + CoA + Fatty acid (Iso-C15:0) <=> AMP + fa3coa,Iso-C15:0 CoA Isopentadecanoyl-CoA + Diphosphate  (cytosol)
   Genes: ERR1022446.contigs.RAST.CDS.2424
   MetaNetX MNXR27603

15. fatty-acid--CoA ligase (ISO16), EC 6.2.1.3
   ATP + CoA + Fatty acid (iso-C16:0) <=> AMP + fa6coa,Iso-C16:0 CoA Isohexadecanoyl-CoA + Diphosphate  (cytosol)
   Genes: ERR1022446.contigs.RAST.CDS.2424
   MetaNetX MNXR27604

16. fatty-acid--CoA ligase (ISO17), EC 6.2.1.3
   ATP + CoA + Fatty acid (Iso-C17:0) <=> AMP + fa11coa, Iso-C17:0 CoA Isoheptadecanoyl-CoA + Diphosphate  (cytosol)
   Genes: ERR1022446.contigs.RAST.CDS.2424
   MetaNetX MNXR27606

17. 3-hydroxyacyl-CoA dehydrogenase (acetoacetyl-CoA), EC 1.1.1.35
   Acetoacetyl-CoA + H+ + NADH <=> (S)-3-hydroxybutanoyl-CoA(4-) + NAD+  (cytosol)
   Genes: unknown gene and (ERR1022446.contigs.RAST.CDS.386 or ERR1022446.contigs.RAST.CDS.913 or ERR1022446.contigs.RAST.CDS.34)
   MetaNetX MNXR2899

18. 3-hydroxyacyl-CoA dehydrogenase (3-oxohexanoyl-CoA), EC 1.1.1.35
   3-Oxohexanoyl-CoA + H+ + NADH <=> (S)-3-Hydroxyhexanoyl-CoA + NAD+  (cytosol)
   Genes: (ERR1022446.contigs.RAST.CDS.386 or ERR1022446.contigs.RAST.CDS.34 or ERR1022446.contigs.RAST.CDS.913) and unknown gene
   MetaNetX MNXR2901

19. 3-hydroxyacyl-CoA dehydrogenase (3-oxooctanoyl-CoA), EC 1.1.1.35
   3-Oxooctanoyl-CoA + H+ + NADH <=> (S)-3-Hydroxyoctanoyl-CoA + NAD+  (cytosol)
   Genes: (ERR1022446.contigs.RAST.CDS.913 or ERR1022446.contigs.RAST.CDS.34 or ERR1022446.contigs.RAST.CDS.386) and unknown gene
   MetaNetX MNXR2902

20. 3-hydroxyacyl-CoA dehydratase (3-hydroxyoctanoyl-CoA), EC 4.2.1.17
   (S)-3-Hydroxyoctanoyl-CoA <=> H2O + trans-Oct-2-enoyl-CoA  (cytosol)
   Genes: ERR1022446.contigs.RAST.CDS.907 or ERR1022446.contigs.RAST.CDS.1499 or ERR1022446.contigs.RAST.CDS.433
   MetaNetX MNXR1867

21. 3-hydroxyacyl-CoA dehydrogenase (3-oxodecanoyl-CoA), EC 1.1.1.35
   3-Oxodecanoyl-CoA + H+ + NADH <=> (S)-3-Hydroxydecanoyl-CoA + NAD+  (cytosol)
   Genes: (ERR1022446.contigs.RAST.CDS.913 or ERR1022446.contigs.RAST.CDS.34 or ERR1022446.contigs.RAST.CDS.386) and unknown gene
   MetaNetX MNXR2903

22. 3-hydroxyacyl-CoA dehydratase (3-hydroxydecanoyl-CoA), EC 4.2.1.17
   (S)-3-Hydroxydecanoyl-CoA <=> trans-Dec-2-enoyl-CoA + H2O  (cytosol)
   Genes: ERR1022446.contigs.RAST.CDS.907 or ERR1022446.contigs.RAST.CDS.1499 or ERR1022446.contigs.RAST.CDS.433
   MetaNetX MNXR1868

23. 3-hydroxyacyl-CoA dehydrogenase (3-oxododecanoyl-CoA), EC 1.1.1.35
   3-Oxododecanoyl-CoA + H+ + NADH <=> (S)-3-Hydroxydodecanoyl-CoA + NAD+  (cytosol)
   Genes: unknown gene and (ERR1022446.contigs.RAST.CDS.34 or ERR1022446.contigs.RAST.CDS.913 or ERR1022446.contigs.RAST.CDS.386)
   MetaNetX MNXR2904

24. 3-hydroxyacyl-CoA dehydratase (3-hydroxydodecanoyl-CoA), EC 4.2.1.17
   (S)-3-Hydroxydodecanoyl-CoA <=> trans-Dodec-2-enoyl-CoA + H2O  (cytosol)
   Genes: ERR1022446.contigs.RAST.CDS.907 or ERR1022446.contigs.RAST.CDS.1499 or ERR1022446.contigs.RAST.CDS.433
   MetaNetX MNXR1869

25. 3-hydroxyacyl-CoA dehydrogenase (3-oxotetradecanoyl-CoA), EC 1.1.1.35
   3-Oxotetradecanoyl-CoA + H+ + NADH <=> (S)-3-Hydroxytetradecanoyl-CoA + NAD+  (cytosol)
   Genes: (ERR1022446.contigs.RAST.CDS.34 or ERR1022446.contigs.RAST.CDS.913 or ERR1022446.contigs.RAST.CDS.386) and unknown gene
   MetaNetX MNXR2905

26. 3-hydroxyacyl-CoA dehydratase (3-hydroxytetradecanoyl-CoA), EC 4.2.1.17
   (S)-3-Hydroxytetradecanoyl-CoA <=> H2O + trans-Tetradec-2-enoyl-CoA  (cytosol)
   Genes: ERR1022446.contigs.RAST.CDS.1499 or ERR1022446.contigs.RAST.CDS.433 or ERR1022446.contigs.RAST.CDS.907
   MetaNetX MNXR1870

27. 3-hydroxyacyl-CoA dehydrogenase (3-oxohexadecanoyl-CoA), EC 1.1.1.35
   3-oxopalmitoyl-CoA(4-) + H+ + NADH <=> (S)-3-Hydroxyhexadecanoyl-CoA + NAD+  (cytosol)
   Genes: (ERR1022446.contigs.RAST.CDS.34 or ERR1022446.contigs.RAST.CDS.913 or ERR1022446.contigs.RAST.CDS.386) and unknown gene
   MetaNetX MNXR2906

28. 3-hydroxyacyl-CoA dehydratase (3-hydroxyhexadecanoyl-CoA), EC 4.2.1.17
   (S)-3-Hydroxyhexadecanoyl-CoA <=> H2O + trans-Hexadec-2-enoyl-CoA  (cytosol)
   Genes: ERR1022446.contigs.RAST.CDS.433 or ERR1022446.contigs.RAST.CDS.1499 or ERR1022446.contigs.RAST.CDS.907
   MetaNetX MNXR1871

29. 3-hydroxyadipyl-CoA dehydrogenase (NADH), EC 1.1.1.35
   (3S)-3-Hydroxyadipyl-CoA + NAD+ => H+ + NADH + 3-Oxoadipyl-CoA  (cytosol)
   Genes: unknown gene and (ERR1022446.contigs.RAST.CDS.386 or ERR1022446.contigs.RAST.CDS.913 or ERR1022446.contigs.RAST.CDS.34)
   MetaNetX MNXR60328

30. 10-methyl-3-hydroxy-dodecanoyl-ACP hydro-lyase, EC 4.2.1.59
   10-methyl-3-hydroxy-dodecanoyl-ACP => 10-methyl-trans-dodec-2-enoyl-ACP + H2O  (cytosol)
   MetaNetX MNXR27647

31. 10mtddec2eACP[c][e]:nad[c]P+ oxidoreductase (A-specific), EC 1.3.1.10
   10-methyl-trans-dodec-2-enoyl-ACP + H+ + NADPH => 10-methyl-dodecanoyl-ACP + NADP+  (cytosol)
   MetaNetX MNXR27648

32. 10-methyl-dodecanoyl-ACPmalonyl-[acyl-carrier-protein] C-acyltransferase (decarboxylating), EC 2.3.1.41
   10-methyl-dodecanoyl-ACP + H+ + Malonyl-[acyl-carrier protein] => 12-methyl-3-oxo-tetra-decanoyl-ACP + acyl carrier protein + CO2  (cytosol)
   Genes: ERR1022446.contigs.RAST.CDS.2112 and ERR1022446.contigs.RAST.CDS.2108
   MetaNetX MNXR47558

33. 12-methyl-3-oxo-tetra-decanoyl-ACPNADP+ oxidoreductase, EC 1.1.1.100
   12-methyl-3-oxo-tetra-decanoyl-ACP + H+ + NADPH <=> 12-methyl-3-hydroxy-tetra-decanoyl-ACP + NADP+  (cytosol)
   Genes: ERR1022446.contigs.RAST.CDS.2218 or ERR1022446.contigs.RAST.CDS.1512 or ERR1022446.contigs.RAST.CDS.2109 or ERR1022446.contigs.RAST.CDS.1497 or ERR1022446.contigs.RAST.CDS.1348 or ERR1022446.contigs.RAST.CDS.809 or ERR1022446.contigs.RAST.CDS.2418
   MetaNetX MNXR27650

34. 12-methyl-3-hydroxy-tetra-decanoyl-ACP hydro-lyase, EC 4.2.1.59
   12-methyl-3-hydroxy-tetra-decanoyl-ACP => 12-methyl-trans-tetra-dec-2-enoyl-ACP + H2O  (cytosol)
   MetaNetX MNXR27651

35. 12-methyl-trans-tetra-dec-2-enoyl-ACPNAD+ oxidoreductase (A-specific), EC 1.3.1.9
   12-methyl-trans-tetra-dec-2-enoyl-ACP + H+ + NADH => 12-methyl-tetra-decanoyl-ACP + NAD+  (cytosol)
   MetaNetX MNXR27711

36. 12-methyl-tetra-decanoyl-ACPmalonyl-[acyl-carrier-protein] C-acyltransferase (decarboxylating), EC 2.3.1.41
   12-methyl-tetra-decanoyl-ACP + H+ + Malonyl-[acyl-carrier protein] => 14-methyl-3-oxo-hexa-decanoyl-ACP + acyl carrier protein + CO2  (cytosol)
   Genes: ERR1022446.contigs.RAST.CDS.2108 and ERR1022446.contigs.RAST.CDS.2112
   MetaNetX MNXR47559

37. 14-methyl-3-oxo-hexa-decanoyl-ACPNADP+ oxidoreductase, EC 1.1.1.100
   14-methyl-3-oxo-hexa-decanoyl-ACP + H+ + NADPH <=> 14-methyl-3-hydroxy-hexa-decanoyl-ACP + NADP+  (cytosol)
   Genes: ERR1022446.contigs.RAST.CDS.2218 or ERR1022446.contigs.RAST.CDS.1512 or ERR1022446.contigs.RAST.CDS.2109 or ERR1022446.contigs.RAST.CDS.1497 or ERR1022446.contigs.RAST.CDS.1348 or ERR1022446.contigs.RAST.CDS.809 or ERR1022446.contigs.RAST.CDS.2418
   MetaNetX MNXR27654

38. 14-methyl-3-hydroxy-hexa-decanoyl-ACP hydro-lyase, EC 4.2.1.59
   14-methyl-3-hydroxy-hexa-decanoyl-ACP => 14-methyl-trans-hexa-dec-2-enoyl-ACP + H2O  (cytosol)
   MetaNetX MNXR27655

39. 14mtpalm2eACP[c][e]:nad[c]P+ oxidoreductase (A-specific), EC 1.3.1.10
   14-methyl-trans-hexa-dec-2-enoyl-ACP + H+ + NADPH => 14-methyl-hexa-decanoyl-ACP + NADP+  (cytosol)
   MetaNetX MNXR27656

40. Fatty-acyl-ACP synthase (n-C14:0ACP), reversed
   acyl carrier protein + CO2 + H2O + Myristoyl-ACP (n-C14:0ACP) + 2 NADP+ => Dodecanoyl-ACP (n-C12:0ACP) + 3 H+ + Malonyl-[acyl-carrier protein] + 2 NADPH  (cytosol)
   MetaNetX MNXR55397

41. 3-oxoacyl-[acyl-carrier-protein] synthase (n-C14:0), EC 2.3.1.41
   Dodecanoyl-ACP (n-C12:0ACP) + H+ + Malonyl-[acyl-carrier protein] => 3-Oxotetradecanoyl-[acyl-carrier protein] + acyl carrier protein + CO2  (cytosol)
   Genes: ERR1022446.contigs.RAST.CDS.2112 and ERR1022446.contigs.RAST.CDS.2108
   MetaNetX MNXR81382

42. 3-oxoacyl-[acyl-carrier-protein] reductase (n-C14:0), EC 1.1.1.100
   3-Oxotetradecanoyl-[acyl-carrier protein] + H+ + NADPH <=> (R)-3-Hydroxytetradecanoyl-[acyl-carrier protein] + NADP+  (cytosol)
   Genes: ERR1022446.contigs.RAST.CDS.2418 or ERR1022446.contigs.RAST.CDS.809 or ERR1022446.contigs.RAST.CDS.1348 or ERR1022446.contigs.RAST.CDS.1497 or ERR1022446.contigs.RAST.CDS.2218 or ERR1022446.contigs.RAST.CDS.2109 or ERR1022446.contigs.RAST.CDS.1512
   MetaNetX MNXR68185

43. 3-oxoacyl-[acyl-carrier-protein] synthase (n-C10:0), EC 2.3.1.41
   H+ + Malonyl-[acyl-carrier protein] + Octanoyl-ACP (n-C8:0ACP) => 3-Oxodecanoyl-[acyl-carrier protein] + acyl carrier protein + CO2  (cytosol)
   Genes: ERR1022446.contigs.RAST.CDS.2108 and ERR1022446.contigs.RAST.CDS.2112
   MetaNetX MNXR81380

44. 3-oxoacyl-[acyl-carrier-protein] reductase (n-C10:0), EC 1.1.1.100
   3-Oxodecanoyl-[acyl-carrier protein] + H+ + NADPH <=> (R)-3-Hydroxydecanoyl-[acyl-carrier protein] + NADP+  (cytosol)
   Genes: ERR1022446.contigs.RAST.CDS.2418 or ERR1022446.contigs.RAST.CDS.809 or ERR1022446.contigs.RAST.CDS.1348 or ERR1022446.contigs.RAST.CDS.1497 or ERR1022446.contigs.RAST.CDS.1512 or ERR1022446.contigs.RAST.CDS.2218 or ERR1022446.contigs.RAST.CDS.2109
   MetaNetX MNXR68183

45. 10-methyl-undecanoyl-ACPmalonyl-[acyl-carrier-protein] C-acyltransferase (decarboxylating), EC 2.3.1.41
   10-methyl-undecanoyl-ACP + H+ + Malonyl-[acyl-carrier protein] => 12-methyl-3-oxo-tridecanoyl-ACP + acyl carrier protein + CO2  (cytosol)
   Genes: ERR1022446.contigs.RAST.CDS.2112 and ERR1022446.contigs.RAST.CDS.2108
   MetaNetX MNXR47572

46. 12-methyl-3-oxo-tridecanoyl-ACPNADP+ oxidoreductase, EC 1.1.1.100
   12-methyl-3-oxo-tridecanoyl-ACP + H+ + NADPH <=> 12-methyl-3-hydroxy-tridecanoyl-ACP + NADP+  (cytosol)
   Genes: ERR1022446.contigs.RAST.CDS.1497 or ERR1022446.contigs.RAST.CDS.2109 or ERR1022446.contigs.RAST.CDS.2218 or ERR1022446.contigs.RAST.CDS.1512 or ERR1022446.contigs.RAST.CDS.2418 or ERR1022446.contigs.RAST.CDS.809 or ERR1022446.contigs.RAST.CDS.1348
   MetaNetX MNXR27700

47. 11-methyl-dodecanoyl-ACPmalonyl-[acyl-carrier-protein] C-acyltransferase (decarboxylating), EC 2.3.1.41
   11-methyl-dodecanoyl-ACP + H+ + Malonyl-[acyl-carrier protein] => 13-methyl-3-oxo-tetra-decanoyl-ACP + acyl carrier protein + CO2  (cytosol)
   Genes: ERR1022446.contigs.RAST.CDS.2108 and ERR1022446.contigs.RAST.CDS.2112
   MetaNetX MNXR47565

48. 13-methyl-3-oxo-tetra-decanoyl-ACPNADP+ oxidoreductase, EC 1.1.1.100
   13-methyl-3-oxo-tetra-decanoyl-ACP + H+ + NADPH <=> 13-methyl-3-hydroxy-tetra-decanoyl-ACP + NADP+  (cytosol)
   Genes: ERR1022446.contigs.RAST.CDS.1348 or ERR1022446.contigs.RAST.CDS.2418 or ERR1022446.contigs.RAST.CDS.809 or ERR1022446.contigs.RAST.CDS.2218 or ERR1022446.contigs.RAST.CDS.1512 or ERR1022446.contigs.RAST.CDS.2109 or ERR1022446.contigs.RAST.CDS.1497
   MetaNetX MNXR27675

49. 13-methyl-3-hydroxy-tetra-decanoyl-ACP hydro-lyase, EC 4.2.1.59
   13-methyl-3-hydroxy-tetra-decanoyl-ACP => 13-methyl-trans-tetra-dec-2-enoyl-ACP + H2O  (cytosol)
   MetaNetX MNXR27676

50. 13-methyl-trans-tetra-dec-2-enoyl-ACPNAD+ oxidoreductase (A-specific), EC 1.3.1.9
   13-methyl-trans-tetra-dec-2-enoyl-ACP + H+ + NADH => 13-methyl-tetra-decanoyl-ACP + NAD+  (cytosol)
   MetaNetX MNXR27717

51. 13-methyl-tetra-decanoyl-ACPmalonyl-[acyl-carrier-protein] C-acyltransferase (decarboxylating), EC 2.3.1.41
   13-methyl-tetra-decanoyl-ACP + H+ + Malonyl-[acyl-carrier protein] => 15-methyl-3-oxo-hexa-decanoyl-ACP + acyl carrier protein + CO2  (cytosol)
   Genes: ERR1022446.contigs.RAST.CDS.2112 and ERR1022446.contigs.RAST.CDS.2108
   MetaNetX MNXR47566

52. 15-methyl-3-oxo-hexa-decanoyl-ACPNADP+ oxidoreductase, EC 1.1.1.100
   15-methyl-3-oxo-hexa-decanoyl-ACP + H+ + NADPH <=> 15-methyl-3-hydroxy-hexa-decanoyl-ACP + NADP+  (cytosol)
   Genes: ERR1022446.contigs.RAST.CDS.2218 or ERR1022446.contigs.RAST.CDS.1512 or ERR1022446.contigs.RAST.CDS.2109 or ERR1022446.contigs.RAST.CDS.1497 or ERR1022446.contigs.RAST.CDS.1348 or ERR1022446.contigs.RAST.CDS.2418 or ERR1022446.contigs.RAST.CDS.809
   MetaNetX MNXR27679

53. 15-methyl-3-hydroxy-hexa-decanoyl-ACP hydro-lyase, EC 4.2.1.59
   15-methyl-3-hydroxy-hexa-decanoyl-ACP => 15-methyl-trans-hexa-dec-2-enoyl-ACP + H2O  (cytosol)
   MetaNetX MNXR27680

54. 15mtpalm2eACP[c][e]:nad[c]P+ oxidoreductase (A-specific), EC 1.3.1.10
   15-methyl-trans-hexa-dec-2-enoyl-ACP + H+ + NADPH => 15-methyl-hexa-decanoyl-ACP + NADP+  (cytosol)
   MetaNetX MNXR27681

55. 3-oxoacyl-[acyl-carrier-protein] synthase (n-C12:0), EC 2.3.1.41
   Decanoyl-ACP (n-C10:0ACP) + H+ + Malonyl-[acyl-carrier protein] => 3-Oxododecanoyl-[acyl-carrier protein] + acyl carrier protein + CO2  (cytosol)
   Genes: ERR1022446.contigs.RAST.CDS.2112 and ERR1022446.contigs.RAST.CDS.2108
   MetaNetX MNXR81381

56. 3-oxoacyl-[acyl-carrier-protein] reductase (n-C12:0), EC 1.1.1.100
   3-Oxododecanoyl-[acyl-carrier protein] + H+ + NADPH <=> (R)-3-Hydroxydodecanoyl-[acyl-carrier protein] + NADP+  (cytosol)
   Genes: ERR1022446.contigs.RAST.CDS.1497 or ERR1022446.contigs.RAST.CDS.1512 or ERR1022446.contigs.RAST.CDS.2218 or ERR1022446.contigs.RAST.CDS.2109 or ERR1022446.contigs.RAST.CDS.2418 or ERR1022446.contigs.RAST.CDS.809 or ERR1022446.contigs.RAST.CDS.1348
   MetaNetX MNXR68184

57. 12-methyl-tridecanoyl-ACPmalonyl-[acyl-carrier-protein] C-acyltransferase (decarboxylating), EC 2.3.1.41
   12-methyl-tridecanoyl-ACP + H+ + Malonyl-[acyl-carrier protein] => 14-methyl-3-oxo-pentadecanoyl-ACP + acyl carrier protein + CO2  (cytosol)
   Genes: ERR1022446.contigs.RAST.CDS.2112 and ERR1022446.contigs.RAST.CDS.2108
   MetaNetX MNXR47573

58. 14-methyl-3-oxo-pentadecanoyl-ACPNADP+ oxidoreductase, EC 1.1.1.100
   14-methyl-3-oxo-pentadecanoyl-ACP + H+ + NADPH <=> 14-methyl-3-hydroxy-pentadecanoyl-ACP + NADP+  (cytosol)
   Genes: ERR1022446.contigs.RAST.CDS.2218 or ERR1022446.contigs.RAST.CDS.1512 or ERR1022446.contigs.RAST.CDS.2109 or ERR1022446.contigs.RAST.CDS.1497 or ERR1022446.contigs.RAST.CDS.1348 or ERR1022446.contigs.RAST.CDS.809 or ERR1022446.contigs.RAST.CDS.2418
   MetaNetX MNXR27704

59. 3-oxoacyl-[acyl-carrier-protein] synthase (n-C16:0), EC 2.3.1.41
   H+ + Malonyl-[acyl-carrier protein] + Myristoyl-ACP (n-C14:0ACP) => 3-Oxohexadecanoyl-[acyl-carrier protein] + acyl carrier protein + CO2  (cytosol)
   Genes: ERR1022446.contigs.RAST.CDS.2112 and ERR1022446.contigs.RAST.CDS.2108
   MetaNetX MNXR81383

60. 3-oxoacyl-[acyl-carrier-protein] reductase (n-C16:0), EC 1.1.1.100
   3-Oxohexadecanoyl-[acyl-carrier protein] + H+ + NADPH <=> R-3-hydroxypalmitoyl-[acyl-carrier protein] + NADP+  (cytosol)
   Genes: ERR1022446.contigs.RAST.CDS.2218 or ERR1022446.contigs.RAST.CDS.1512 or ERR1022446.contigs.RAST.CDS.2109 or ERR1022446.contigs.RAST.CDS.1497 or ERR1022446.contigs.RAST.CDS.1348 or ERR1022446.contigs.RAST.CDS.2418 or ERR1022446.contigs.RAST.CDS.809
   MetaNetX MNXR68186

61. 3-oxoacyl-[acyl-carrier-protein] synthase (n-C18:0), EC 2.3.1.41
   H+ + Malonyl-[acyl-carrier protein] + Palmitoyl-ACP (n-C16:0ACP) => 3-Oxooctadecanoyl-[acyl-carrier protein] + acyl carrier protein + CO2  (cytosol)
   Genes: ERR1022446.contigs.RAST.CDS.2112 and ERR1022446.contigs.RAST.CDS.2108
   MetaNetX MNXR79893

62. 3-oxoacyl-[acyl-carrier-protein] reductase (n-C18:0), EC 1.1.1.100
   3-Oxooctadecanoyl-[acyl-carrier protein] + H+ + NADPH <=> (R)-3-Hydroxyoctadecanoyl-[acyl-carrier protein] + NADP+  (cytosol)
   Genes: ERR1022446.contigs.RAST.CDS.2218 or ERR1022446.contigs.RAST.CDS.2109 or ERR1022446.contigs.RAST.CDS.1512 or ERR1022446.contigs.RAST.CDS.1497 or ERR1022446.contigs.RAST.CDS.1348 or ERR1022446.contigs.RAST.CDS.2418 or ERR1022446.contigs.RAST.CDS.809
   MetaNetX MNXR27735

63. 2-methylpropionyl-ACPmalonyl-[acyl-carrier-protein] C-acyltransferase (decarboxylating), EC 2.3.1.41
   2-methylpropionyl-ACP,isobutyryl-ACP + H+ + Malonyl-[acyl-carrier protein] => 4-methyl-3-oxo-pentanoyl-ACP + acyl carrier protein + CO2  (cytosol)
   Genes: ERR1022446.contigs.RAST.CDS.2108 and ERR1022446.contigs.RAST.CDS.2112
   MetaNetX MNXR47568

64. 4-methyl-3-oxo-pentanoyl-ACPNADP+ oxidoreductase, EC 1.1.1.100
   4-methyl-3-oxo-pentanoyl-ACP + H+ + NADPH <=> 4-methyl-3-hydroxy-pentanoyl-ACP + NADP+  (cytosol)
   Genes: ERR1022446.contigs.RAST.CDS.1512 or ERR1022446.contigs.RAST.CDS.2218 or ERR1022446.contigs.RAST.CDS.2109 or ERR1022446.contigs.RAST.CDS.1497 or ERR1022446.contigs.RAST.CDS.1348 or ERR1022446.contigs.RAST.CDS.2418 or ERR1022446.contigs.RAST.CDS.809
   MetaNetX MNXR27684

65. 3-methylbutanoyl-ACPmalonyl-[acyl-carrier-protein] C-acyltransferase (decarboxylating), EC 2.3.1.41
   3-methylbutanoyl-ACP,isovaleryl-ACP + H+ + Malonyl-[acyl-carrier protein] => 5-methyl-3-oxo-hexanoyl-ACP + acyl carrier protein + CO2  (cytosol)
   Genes: ERR1022446.contigs.RAST.CDS.2112 and ERR1022446.contigs.RAST.CDS.2108
   MetaNetX MNXR47561

66. 5-methyl-3-oxo-hexanoyl-ACPNADP+ oxidoreductase, EC 1.1.1.100
   5-methyl-3-oxo-hexanoyl-ACP + H+ + NADPH <=> 5-methyl-3-hydroxy-hexanoyl-ACP + NADP+  (cytosol)
   Genes: ERR1022446.contigs.RAST.CDS.2418 or ERR1022446.contigs.RAST.CDS.809 or ERR1022446.contigs.RAST.CDS.1348 or ERR1022446.contigs.RAST.CDS.1497 or ERR1022446.contigs.RAST.CDS.2109 or ERR1022446.contigs.RAST.CDS.2218 or ERR1022446.contigs.RAST.CDS.1512
   MetaNetX MNXR27659

67. 5-methyl-3-hydroxy-hexanoyl-ACP hydro-lyase, EC 4.2.1.59
   5-methyl-3-hydroxy-hexanoyl-ACP => 5-methyl-trans-hex-2-enoyl-ACP + H2O  (cytosol)
   MetaNetX MNXR27660

68. 5mthex2eACP[c][e]:nad[c]P+ oxidoreductase (A-specific), EC 1.3.1.10
   5-methyl-trans-hex-2-enoyl-ACP + H+ + NADPH => 5-methyl-hexanoyl-ACP + NADP+  (cytosol)
   MetaNetX MNXR27661

69. 5-methyl-hexanoyl-ACPmalonyl-[acyl-carrier-protein] C-acyltransferase (decarboxylating), EC 2.3.1.41
   5-methyl-hexanoyl-ACP + H+ + Malonyl-[acyl-carrier protein] => 7-methyl-3-oxo-octanoyl-ACP + acyl carrier protein + CO2  (cytosol)
   Genes: ERR1022446.contigs.RAST.CDS.2108 and ERR1022446.contigs.RAST.CDS.2112
   MetaNetX MNXR47562

70. 7-methyl-3-oxo-octanoyl-ACPNADP+ oxidoreductase, EC 1.1.1.100
   7-methyl-3-oxo-octanoyl-ACP + H+ + NADPH <=> 7-methyl-3-hydroxy-octanoyl-ACP + NADP+  (cytosol)
   Genes: ERR1022446.contigs.RAST.CDS.1512 or ERR1022446.contigs.RAST.CDS.2218 or ERR1022446.contigs.RAST.CDS.2109 or ERR1022446.contigs.RAST.CDS.1497 or ERR1022446.contigs.RAST.CDS.1348 or ERR1022446.contigs.RAST.CDS.809 or ERR1022446.contigs.RAST.CDS.2418
   MetaNetX MNXR27663

71. 7-methyl-3-hydroxy-octanoyl-ACP hydro-lyase, EC 4.2.1.59
   7-methyl-3-hydroxy-octanoyl-ACP => 7-methyl-trans-oct-2-enoyl-ACP + H2O  (cytosol)
   MetaNetX MNXR27664

72. 7mtoct2eACP[c][e]:nad[c]P+ oxidoreductase (A-specific), EC 1.3.1.10
   7-methyl-trans-oct-2-enoyl-ACP + H+ + NADPH => 7-methyl-octanoyl-ACP + NADP+  (cytosol)
   MetaNetX MNXR27665

73. 7-methyl-octanoyl-ACPmalonyl-[acyl-carrier-protein] C-acyltransferase (decarboxylating), EC 2.3.1.41
   7-methyl-octanoyl-ACP + H+ + Malonyl-[acyl-carrier protein] => 9-methyl-3-oxo-decanoyl-ACP + acyl carrier protein + CO2  (cytosol)
   Genes: ERR1022446.contigs.RAST.CDS.2108 and ERR1022446.contigs.RAST.CDS.2112
   MetaNetX MNXR47563

74. 9-methyl-3-oxo-decanoyl-ACPNADP+ oxidoreductase, EC 1.1.1.100
   9-methyl-3-oxo-decanoyl-ACP + H+ + NADPH <=> 9-methyl-3-hydroxy-decanoyl-ACP + NADP+  (cytosol)
   Genes: ERR1022446.contigs.RAST.CDS.1497 or ERR1022446.contigs.RAST.CDS.2218 or ERR1022446.contigs.RAST.CDS.2109 or ERR1022446.contigs.RAST.CDS.1512 or ERR1022446.contigs.RAST.CDS.809 or ERR1022446.contigs.RAST.CDS.2418 or ERR1022446.contigs.RAST.CDS.1348
   MetaNetX MNXR27667

75. 9-methyl-3-hydroxy-decanoyl-ACP hydro-lyase, EC 4.2.1.59
   9-methyl-3-hydroxy-decanoyl-ACP => 9-methyl-trans-dec-2-enoyl-ACP + H2O  (cytosol)
   MetaNetX MNXR27668

76. 9-methyl-trans-dec-2-enoyl-ACPNAD+ oxidoreductase (A-specific), EC 1.3.1.9
   9-methyl-trans-dec-2-enoyl-ACP + H+ + NADH => 9-methyl-decanoyl-ACP + NAD+  (cytosol)
   MetaNetX MNXR27715

77. 9-methyl-decanoyl-ACPmalonyl-[acyl-carrier-protein] C-acyltransferase (decarboxylating), EC 2.3.1.41
   9-methyl-decanoyl-ACP + H+ + Malonyl-[acyl-carrier protein] => 11-methyl-3-oxo-dodecanoyl-ACP + acyl carrier protein + CO2  (cytosol)
   Genes: ERR1022446.contigs.RAST.CDS.2108 and ERR1022446.contigs.RAST.CDS.2112
   MetaNetX MNXR47564

78. 11-methyl-3-oxo-dodecanoyl-ACPNADP+ oxidoreductase, EC 1.1.1.100
   11-methyl-3-oxo-dodecanoyl-ACP + H+ + NADPH <=> 11-methyl-3-hydroxy-dodecanoyl-ACP + NADP+  (cytosol)
   Genes: ERR1022446.contigs.RAST.CDS.1497 or ERR1022446.contigs.RAST.CDS.2218 or ERR1022446.contigs.RAST.CDS.1512 or ERR1022446.contigs.RAST.CDS.2109 or ERR1022446.contigs.RAST.CDS.809 or ERR1022446.contigs.RAST.CDS.2418 or ERR1022446.contigs.RAST.CDS.1348
   MetaNetX MNXR27671

79. 11-methyl-3-hydroxy-dodecanoyl-ACP hydro-lyase, EC 4.2.1.59
   11-methyl-3-hydroxy-dodecanoyl-ACP => 11-methyl-trans-dodec-2-enoyl-ACP + H2O  (cytosol)
   MetaNetX MNXR27672

80. 11-methyl-trans-dodec-2-enoyl-ACPNAD+ oxidoreductase (A-specific), EC 1.3.1.9
   11-methyl-trans-dodec-2-enoyl-ACP + H+ + NADH => 11-methyl-dodecanoyl-ACP + NAD+  (cytosol)
   MetaNetX MNXR27716

81. 4-methyl-3-oxo-hexanoyl-ACPmalonyl-[acyl-carrier-protein] C-acyltransferase (decarboxylating), EC 2.3.1.41
   2-methylbutanoyl-ACP,2-methylbutyryl-ACP + H+ + Malonyl-[acyl-carrier protein] => 4-methyl-3-oxo-hexanoyl-ACP + acyl carrier protein + CO2  (cytosol)
   Genes: ERR1022446.contigs.RAST.CDS.2112 and ERR1022446.contigs.RAST.CDS.2108
   MetaNetX MNXR47554

82. 4-methyl-3-oxo-hexanoyl-ACPNADP+ oxidoreductase, EC 1.1.1.100
   4-methyl-3-oxo-hexanoyl-ACP + H+ + NADPH <=> 4-methyl-3-hydroxy-hexanoyl-ACP + NADP+  (cytosol)
   Genes: ERR1022446.contigs.RAST.CDS.1348 or ERR1022446.contigs.RAST.CDS.809 or ERR1022446.contigs.RAST.CDS.2418 or ERR1022446.contigs.RAST.CDS.2218 or ERR1022446.contigs.RAST.CDS.1512 or ERR1022446.contigs.RAST.CDS.2109 or ERR1022446.contigs.RAST.CDS.1497
   MetaNetX MNXR27634

83. 4-methyl-3-hydroxy-hexanoyl-ACP hydro-lyase, EC 4.2.1.59
   4-methyl-3-hydroxy-hexanoyl-ACP => 4-methyl-trans-hex-2-enoyl-ACP + H2O  (cytosol)
   MetaNetX MNXR27635

84. 4mthex2eACP[c][e]:nad[c]P+ oxidoreductase (A-specific), EC 1.3.1.10
   4-methyl-trans-hex-2-enoyl-ACP + H+ + NADPH => 4-methyl-hexanoyl-ACP + NADP+  (cytosol)
   MetaNetX MNXR27636

85. 4-methyl-hexanoyl-ACPmalonyl-[acyl-carrier-protein] C-acyltransferase (decarboxylating), EC 2.3.1.41
   4-methyl-hexanoyl-ACP + H+ + Malonyl-[acyl-carrier protein] => 6-methyl-3-oxo-octanoyl-ACP + acyl carrier protein + CO2  (cytosol)
   Genes: ERR1022446.contigs.RAST.CDS.2112 and ERR1022446.contigs.RAST.CDS.2108
   MetaNetX MNXR47555

86. 6-methyl-3-oxo-octanoyl-ACPNADP+ oxidoreductase, EC 1.1.1.100
   6-methyl-3-oxo-octanoyl-ACP + H+ + NADPH <=> 6-methyl-3-hydroxy-octanoyl-ACP + NADP+  (cytosol)
   Genes: ERR1022446.contigs.RAST.CDS.1497 or ERR1022446.contigs.RAST.CDS.1512 or ERR1022446.contigs.RAST.CDS.2218 or ERR1022446.contigs.RAST.CDS.2109 or ERR1022446.contigs.RAST.CDS.809 or ERR1022446.contigs.RAST.CDS.2418 or ERR1022446.contigs.RAST.CDS.1348
   MetaNetX MNXR27638

87. 6-methyl-3-hydroxy-octanoyl-ACP hydro-lyase, EC 4.2.1.59
   6-methyl-3-hydroxy-octanoyl-ACP => 6-methyl-trans-oct-2-enoyl-ACP + H2O  (cytosol)
   MetaNetX MNXR27639

88. 6-methyl-trans-oct-2-enoyl-ACPNAD+ oxidoreductase (A-specific), EC 1.3.1.9
   6-methyl-trans-oct-2-enoyl-ACP + H+ + NADH => 6-methyl-octanoyl-ACP + NAD+  (cytosol)
   MetaNetX MNXR27708

89. 6-methyl-octanoyl-ACPmalonyl-[acyl-carrier-protein] C-acyltransferase (decarboxylating), EC 2.3.1.41
   6-methyl-octanoyl-ACP + H+ + Malonyl-[acyl-carrier protein] => 8-methyl-3-oxo-decanoyl-ACP + acyl carrier protein + CO2  (cytosol)
   Genes: ERR1022446.contigs.RAST.CDS.2112 and ERR1022446.contigs.RAST.CDS.2108
   MetaNetX MNXR47556

90. 8-methyl-3-oxo-decanoyl-ACPNADP+ oxidoreductase, EC 1.1.1.100
   8-methyl-3-oxo-decanoyl-ACP + H+ + NADPH <=> 8-methyl-3-hydroxy-decanoyl-ACP + NADP+  (cytosol)
   Genes: ERR1022446.contigs.RAST.CDS.1512 or ERR1022446.contigs.RAST.CDS.2218 or ERR1022446.contigs.RAST.CDS.2109 or ERR1022446.contigs.RAST.CDS.1497 or ERR1022446.contigs.RAST.CDS.1348 or ERR1022446.contigs.RAST.CDS.809 or ERR1022446.contigs.RAST.CDS.2418
   MetaNetX MNXR27642

91. 8-methyl-3-hydroxy-decanoyl-ACP hydro-lyase, EC 4.2.1.59
   8-methyl-3-hydroxy-decanoyl-ACP => 8-methyl-trans-dec-2-enoyl-ACP + H2O  (cytosol)
   MetaNetX MNXR27643

92. 8-methyl-trans-dec-2-enoyl-ACPNAD+ oxidoreductase (A-specific), EC 1.3.1.9
   8-methyl-trans-dec-2-enoyl-ACP + H+ + NADH => 8-methyl-decanoyl-ACP + NAD+  (cytosol)
   MetaNetX MNXR27709

93. 8-methyl-decanoyl-ACPmalonyl-[acyl-carrier-protein] C-acyltransferase (decarboxylating), EC 2.3.1.41
   8-methyl-decanoyl-ACP + H+ + Malonyl-[acyl-carrier protein] => 10-methyl-3-oxo-dodecanoyl-ACP + acyl carrier protein + CO2  (cytosol)
   Genes: ERR1022446.contigs.RAST.CDS.2108 and ERR1022446.contigs.RAST.CDS.2112
   MetaNetX MNXR47557

94. 10-methyl-3-oxo-dodecanoyl-ACPNADP+ oxidoreductase, EC 1.1.1.100
   10-methyl-3-oxo-dodecanoyl-ACP + H+ + NADPH <=> 10-methyl-3-hydroxy-dodecanoyl-ACP + NADP+  (cytosol)
   Genes: ERR1022446.contigs.RAST.CDS.809 or ERR1022446.contigs.RAST.CDS.2418 or ERR1022446.contigs.RAST.CDS.1348 or ERR1022446.contigs.RAST.CDS.1497 or ERR1022446.contigs.RAST.CDS.2218 or ERR1022446.contigs.RAST.CDS.2109 or ERR1022446.contigs.RAST.CDS.1512
   MetaNetX MNXR27646

95. 4-methyl-pentanoyl-ACPmalonyl-[acyl-carrier-protein] C-acyltransferase (decarboxylating), EC 2.3.1.41
   4-methyl-pentanoyl-ACP + H+ + Malonyl-[acyl-carrier protein] => 6-methyl-3-oxo-heptanoyl-ACP + acyl carrier protein + CO2  (cytosol)
   Genes: ERR1022446.contigs.RAST.CDS.2108 and ERR1022446.contigs.RAST.CDS.2112
   MetaNetX MNXR47569

96. 6-methyl-3-oxo-heptanoyl-ACPNADP+ oxidoreductase, EC 1.1.1.100
   6-methyl-3-oxo-heptanoyl-ACP + H+ + NADPH <=> 6-methyl-3-hydroxy-heptanoyl-ACP + NADP+  (cytosol)
   Genes: ERR1022446.contigs.RAST.CDS.2218 or ERR1022446.contigs.RAST.CDS.1512 or ERR1022446.contigs.RAST.CDS.2109 or ERR1022446.contigs.RAST.CDS.1497 or ERR1022446.contigs.RAST.CDS.1348 or ERR1022446.contigs.RAST.CDS.809 or ERR1022446.contigs.RAST.CDS.2418
   MetaNetX MNXR27688

97. 3-oxoacyl-[acyl-carrier-protein] synthase (n-C6:0), EC 2.3.1.41
   Butyryl-ACP (n-C4:0ACP) + H+ + Malonyl-[acyl-carrier protein] => 3-Oxohexanoyl-[acyl-carrier protein] + acyl carrier protein + CO2  (cytosol)
   Genes: ERR1022446.contigs.RAST.CDS.2108 and ERR1022446.contigs.RAST.CDS.2112
   MetaNetX MNXR81385

98. 3-oxoacyl-[acyl-carrier-protein] reductase (n-C6:0), EC 1.1.1.100
   3-Oxohexanoyl-[acyl-carrier protein] + H+ + NADPH <=> (R)-3-Hydroxyhexanoyl-[acyl-carrier protein] + NADP+  (cytosol)
   Genes: ERR1022446.contigs.RAST.CDS.809 or ERR1022446.contigs.RAST.CDS.2418 or ERR1022446.contigs.RAST.CDS.1348 or ERR1022446.contigs.RAST.CDS.1497 or ERR1022446.contigs.RAST.CDS.2218 or ERR1022446.contigs.RAST.CDS.1512 or ERR1022446.contigs.RAST.CDS.2109
   MetaNetX MNXR68190

99. 6-methyl-heptanoyl-ACPmalonyl-[acyl-carrier-protein] C-acyltransferase (decarboxylating), EC 2.3.1.41
   6-methyl-heptanoyl-ACP + H+ + Malonyl-[acyl-carrier protein] => 8-methyl-3-oxo-nonanoyl-ACP + acyl carrier protein + CO2  (cytosol)
   Genes: ERR1022446.contigs.RAST.CDS.2108 and ERR1022446.contigs.RAST.CDS.2112
   MetaNetX MNXR47570

100. 8-methyl-3-oxo-nonanoyl-ACPNADP+ oxidoreductase, EC 1.1.1.100
   8-methyl-3-oxo-nonanoyl-ACP + H+ + NADPH <=> 8-methyl-3-hydroxy-nonanoyl-ACP + NADP+  (cytosol)
   Genes: ERR1022446.contigs.RAST.CDS.809 or ERR1022446.contigs.RAST.CDS.2418 or ERR1022446.contigs.RAST.CDS.1348 or ERR1022446.contigs.RAST.CDS.1497 or ERR1022446.contigs.RAST.CDS.2218 or ERR1022446.contigs.RAST.CDS.1512 or ERR1022446.contigs.RAST.CDS.2109
   MetaNetX MNXR27692

101. 3-oxoacyl-[acyl-carrier-protein] synthase (n-C8:0), EC 2.3.1.41
   H+ + Hexanoyl-ACP (n-C6:0ACP) + Malonyl-[acyl-carrier protein] => 3-Oxooctanoyl-[acyl-carrier protein] + acyl carrier protein + CO2  (cytosol)
   Genes: ERR1022446.contigs.RAST.CDS.2108 and ERR1022446.contigs.RAST.CDS.2112
   MetaNetX MNXR81386

102. 3-oxoacyl-[acyl-carrier-protein] reductase (n-C8:0), EC 1.1.1.100
   3-Oxooctanoyl-[acyl-carrier protein] + H+ + NADPH <=> (R)-3-Hydroxyoctanoyl-[acyl-carrier protein] + NADP+  (cytosol)
   Genes: ERR1022446.contigs.RAST.CDS.2109 or ERR1022446.contigs.RAST.CDS.2218 or ERR1022446.contigs.RAST.CDS.1512 or ERR1022446.contigs.RAST.CDS.1497 or ERR1022446.contigs.RAST.CDS.1348 or ERR1022446.contigs.RAST.CDS.2418 or ERR1022446.contigs.RAST.CDS.809
   MetaNetX MNXR68191

103. 8-methyl-nonanoyl-ACPmalonyl-[acyl-carrier-protein] C-acyltransferase (decarboxylating), EC 2.3.1.41
   8-methyl-nonanoyl-ACP + H+ + Malonyl-[acyl-carrier protein] => 10-methyl-3-oxo-undecanoyl-ACP + acyl carrier protein + CO2  (cytosol)
   Genes: ERR1022446.contigs.RAST.CDS.2108 and ERR1022446.contigs.RAST.CDS.2112
   MetaNetX MNXR47571

104. 10-methyl-3-oxo-undecanoyl-ACPNADP+ oxidoreductase, EC 1.1.1.100
   10-methyl-3-oxo-undecanoyl-ACP + H+ + NADPH <=> 10-methyl-3-hydroxy-undecanoyl-ACP + NADP+  (cytosol)
   Genes: ERR1022446.contigs.RAST.CDS.1348 or ERR1022446.contigs.RAST.CDS.809 or ERR1022446.contigs.RAST.CDS.2418 or ERR1022446.contigs.RAST.CDS.2109 or ERR1022446.contigs.RAST.CDS.2218 or ERR1022446.contigs.RAST.CDS.1512 or ERR1022446.contigs.RAST.CDS.1497
   MetaNetX MNXR27696

105. beta-ketoacyl-ACP synthase, EC 2.3.1.41
   Acetyl-ACP + H+ + Malonyl-[acyl-carrier protein] => acyl carrier protein + Acetoacetyl-ACP + CO2  (cytosol)
   Genes: ERR1022446.contigs.RAST.CDS.2108 and ERR1022446.contigs.RAST.CDS.2112
   MetaNetX MNXR83172

106. 3-oxoacyl-[acyl-carrier-protein] reductase (n-C4:0), EC 1.1.1.100
   Acetoacetyl-ACP + H+ + NADPH <=> (3R)-3-Hydroxyacyl-[acyl-carrier protein] + NADP+  (cytosol)
   Genes: ERR1022446.contigs.RAST.CDS.1512 or ERR1022446.contigs.RAST.CDS.2218 or ERR1022446.contigs.RAST.CDS.2109 or ERR1022446.contigs.RAST.CDS.1497 or ERR1022446.contigs.RAST.CDS.1348 or ERR1022446.contigs.RAST.CDS.809 or ERR1022446.contigs.RAST.CDS.2418
   MetaNetX MNXR74285